Organism: Heliophilum fasciatum. Proteins placed by automatic annotation (unreviewed entries).

Sub-pathway: N(2)-acetyl-L-ornithine from L-glutamate
Step 1 of 4: amino-acid N-acetyltransferase (EC 2.3.1.1); glutamate N-acetyltransferase (EC 2.3.1.35). Genes: argJ (EDD73_1253, A0A4R2RE55)
  L-glutamate + acetyl-CoA = N-acetyl-L-glutamate + CoA + H(+) [RHEA:24292]
  N(2)-acetyl-L-ornithine + L-glutamate = N-acetyl-L-glutamate + L-ornithine [RHEA:15349]
Step 2 of 4: acetylglutamate kinase (EC 2.7.2.8). Genes: argB (EDD73_1254, A0A4R2RFT3)
  N-acetyl-L-glutamate + ATP = N-acetyl-L-glutamyl 5-phosphate + ADP [RHEA:14629]
Step 3 of 4: N-acetyl-gamma-glutamyl-phosphate reductase (EC 1.2.1.38). Genes: argC (EDD73_1252, A0A4R2RPK6)
  N-acetyl-L-glutamate 5-semialdehyde + phosphate + NADP(+) = N-acetyl-L-glutamyl 5-phosphate + NADPH + H(+) [RHEA:21588]
Step 4 of 4: acetylornithine transaminase (EC 2.6.1.11). Genes: argD (EDD73_1255, A0A4R2RGC4)
  N(2)-acetyl-L-ornithine + 2-oxoglutarate = N-acetyl-L-glutamate 5-semialdehyde + L-glutamate [RHEA:18049]

Sub-pathway: carbamoyl phosphate from bicarbonate
Step 1 of 1: carbamoyl-phosphate synthase (glutamine-hydrolyzing) (EC 6.3.5.5). Genes: carA (EDD73_1256, A0A4R2RRH8), carA (EDD73_10441, A0A4R2RYJ0)
  hydrogencarbonate + L-glutamine + 2 ATP + H2O = carbamoyl phosphate + L-glutamate + 2 ADP + phosphate + 2 H(+) [RHEA:18633]
  L-glutamine + H2O = L-glutamate + NH4(+) [RHEA:15889]
Step 1 of 1: carbamoyl-phosphate synthase (glutamine-hydrolyzing) (EC 6.3.5.5); carbamoyl-phosphate synthase (ammonia) (EC 6.3.4.16). Genes: carB (EDD73_10442, A0A4R2RUU7), carB (EDD73_1257, A0A4V2SWA9)
  hydrogencarbonate + L-glutamine + 2 ATP + H2O = carbamoyl phosphate + L-glutamate + 2 ADP + phosphate + 2 H(+) [RHEA:18633]
  hydrogencarbonate + NH4(+) + 2 ATP = carbamoyl phosphate + 2 ADP + phosphate + 2 H(+) [RHEA:18029]

Sub-pathway: L-arginine from L-ornithine and carbamoyl phosphate
Step 2 of 3: argininosuccinate synthase (EC 6.3.4.5). Genes: argG (EDD73_1259, A0A4R2RGS2)
  L-citrulline + L-aspartate + ATP = 2-(N(omega)-L-arginino)succinate + AMP + diphosphate + H(+) [RHEA:10932]
Step 3 of 3: argininosuccinate lyase (EC 4.3.2.1). Genes: argH (EDD73_12516, A0A4R2RRI8)
  2-(N(omega)-L-arginino)succinate = fumarate + L-arginine [RHEA:24020]

Not placed at a step:
Other members. Genes: argR (EDD73_10579, A0A4R2RUW4)

Pathway: L-arginine biosynthesis (amino-acid biosynthesis) in Heliophilum fasciatum.
